A KEGG organism pathway
Organism: Salinisphaera sp. LB1 (Prokaryotes > Bacteria > other Gammaproteobacteria > Salinisphaera)
Derived from the reference map by orthology, which does not show that the pathway is active here.

## Reactions
* L-Tyrosine <=> 3-(4-Hydroxyphenyl)pyruvate. L-Tyrosine + 2-Oxoglutarate <=> 3-(4-Hydroxyphenyl)pyruvate + L-Glutamate (R00734, EC 2.6.1.1, 2.6.1.9). Catalysed by aspartate aminotransferase: SALB1_1738; histidinol-phosphate aminotransferase: SALB1_3366.
* Prephenate => 3-(4-Hydroxyphenyl)pyruvate. Prephenate + NAD+ <=> 3-(4-Hydroxyphenyl)pyruvate + CO2 + NADH + H+ (R01728, EC 1.3.1.12). Catalysed by prephenate dehydrogenase: SALB1_3365.

Name of this pathway: Novobiocin biosynthesis - Salinisphaera sp. LB1
KEGG pathway saln00401
Class: Metabolism > Biosynthesis of other secondary metabolites
